A KEGG organism pathway
Organism: Pyrococcus kukulkanii (Prokaryotes > Archaea > Methanobacteriota > Pyrococcus)
Derived from the reference map by orthology, which does not show that the pathway is active here.
Only part of this genome's gene assignments is listed here.

Reactions
* L-Alanine => L-Alanyl-tRNA. ATP + L-Alanine + tRNA(Ala) <=> AMP + Diphosphate + L-Alanyl-tRNA (R03038, EC 6.1.1.7). Catalysed by alanyl-tRNA synthetase: TQ32_00950.
* L-Asparagine => L-Asparaginyl-tRNA(Asn). ATP + L-Asparagine + tRNA(Asn) <=> AMP + Diphosphate + L-Asparaginyl-tRNA(Asn) (R03648, EC 6.1.1.22). Catalysed by asparaginyl-tRNA synthetase: TQ32_00615, TQ32_06265.
* L-Isoleucine => L-Isoleucyl-tRNA(Ile). ATP + L-Isoleucine + tRNA(Ile) <=> AMP + Diphosphate + L-Isoleucyl-tRNA(Ile) (R03656, EC 6.1.1.5). Catalysed by isoleucyl-tRNA synthetase: TQ32_05615.
* L-Leucine => L-Leucyl-tRNA. ATP + L-Leucine + tRNA(Leu) <=> AMP + Diphosphate + L-Leucyl-tRNA (R03657, EC 6.1.1.4). Catalysed by leucyl-tRNA synthetase: leuS (TQ32_03720).
* L-Lysine => L-Lysyl-tRNA. ATP + L-Lysine + tRNA(Lys) <=> AMP + Diphosphate + L-Lysyl-tRNA (R03658, EC 6.1.1.6). Catalysed by lysyl-tRNA synthetase, class I: TQ32_00515.
* L-Valine => L-Valyl-tRNA(Val). ATP + L-Valine + tRNA(Val) <=> AMP + Diphosphate + L-Valyl-tRNA(Val) (R03665, EC 6.1.1.9). Catalysed by valyl-tRNA synthetase: TQ32_02980.
* L-Aspartate => L-Aspartyl-tRNA(Asp). tRNA(Asp) + L-Aspartate + ATP <=> L-Aspartyl-tRNA(Asp) + Diphosphate + AMP (R05577, EC 6.1.1.12). Catalysed by aspartyl-tRNA synthetase: aspC (TQ32_03820).
* L-Glutamate => L-Glutamyl-tRNA(Glu). tRNA(Glu) + L-Glutamate + ATP <=> L-Glutamyl-tRNA(Glu) + Diphosphate + AMP (R05578, EC 6.1.1.17). Catalysed by glutamyl-tRNA synthetase: gltX (TQ32_08355).

Other genes on the map
* TQ32_04795: tRNA-Trp [K14235]

The pathway described above: Aminoacyl-tRNA biosynthesis - Pyrococcus kukulkanii
KEGG pathway pyc00970
Class: Genetic Information Processing > Translation
